EMBL GEMs Dickeya zeae Ech586, a genome-scale metabolic model of Dickeya zeae Ech586: subsystems with one or two reactions
The model file names no subsystems; reactions are grouped by the subsystem or pathway that their identifiers have in BiGG, VMH, KEGG or MetaCyc, so a group may be only a fragment of its pathway.

Urea cycle and metabolism of amino groups
1. 4-Aminobutyraldehyde:NAD+ oxidoreductase, EC 1.2.1.3
   4-Aminobutanal + H2O + NADP+ => 4-Aminobutanoate + 2 H+ + NADPH  (cytosol)
   Genes: WP_012882818.1 or WP_012885928.1

Carbohydrate Metabolism
1. Acetolactate decarboxylase, EC 4.1.1.5
   (S)-2-Acetolactate + H+ => CO2 + R Acetoin  (cytosol)
   Genes: WP_012883363.1

Vitamins and Cofactor Biosynthesis
1. Acyl Carrier Protein Synthase, EC 3.6.1.-
   CoA + H2O => 2 H+ + Pantetheine 4'-phosphate + Adenosine 3',5'-bisphosphate  (cytosol)
   Genes: WP_012884651.1

Stickland Reaction
1. D-alanine transaminase, EC 2.6.1.21
   2-Oxoglutarate + D-Alanine <=> D-Glutamate + Pyruvate  (cytosol)
   Genes: WP_012885491.1

Glycerolipid metabolism
1. Alcohol dehydrogenase  glycerol  NADP, EC 1.1.1.72
   D-Glyceraldehyde + H+ + NADPH => Glycerol + NADP+  (cytosol)
   Genes: WP_012884415.1 or WP_012885644.1
2. D-Glyceraldehyde dehydrogenase, EC 1.2.1.3
   D-Glyceraldehyde + H2O + NAD+ => (R)-Glycerate + 2 H+ + NADH  (cytosol)
   Genes: WP_012882818.1 or WP_012885928.1

Redox Metabolism
1. Peroxidase (multiple substrates), EC 1.11.1.7
   Hydrogen peroxide + Methanol => Formaldehyde + 2 H2O  (cytosol)
   Genes: WP_012884057.1
2. Aldehyde dehydrogenase  formaldehyde  NAD, EC 1.2.1.46
   Formaldehyde + H2O + NAD+ => Formate + 2 H+ + NADH  (cytosol)
   Genes: WP_012885508.1

ATP-driven transport
1. L-arginine transport via ABC system, EC 3.6.3.21
   ATP [cytosol] + H2O [cytosol] + L-Arginine [extracellular space] => ADP [cytosol] + L-Arginine [cytosol] + H+ [cytosol] + Phosphate [cytosol]
   Genes: (WP_012884550.1 and WP_012886287.1 and WP_012886489.1) or (WP_012884978.1 and WP_012884980.1 and WP_012884981.1 and WP_012884982.1) or (WP_012885349.1 and WP_012885413.1 and WP_012885414.1 and WP_012885415.1)
2. L-lysine transport via ABC system, EC 3.6.3.21
   ATP [cytosol] + H2O [cytosol] + L-Lysine [extracellular space] => ADP [cytosol] + H+ [cytosol] + L-Lysine [cytosol] + Phosphate [cytosol]
   Genes: WP_012885349.1 and WP_012885413.1 and WP_012885414.1 and WP_012885415.1

Glycine, serine and threonine metabolism
1. Betaine-aldehyde dehydrogenase, EC 1.2.1.8
   Betaine aldehyde + H2O + NAD+ => Glycine betaine + 2 H+ + NADH  (cytosol)
2. L-cysteine, EC 4.2.1.22
   Hydrogen sulfide + L-Serine => L-Cysteine + H2O  (cytosol)
   Genes: WP_012884553.1

Cellulose Metabolism
1. Cellobiose phosphorylase, EC 2.4.1.20
   Phosphate + Cellobiose <=> D-Glucose 1-phosphate + D-Glucose  (cytosol)
   Genes: WP_012885210.1

Other Amino Acid Metabolism
1. Choline dehydrogenase, EC 1.1.1.1
   Choline + NAD+ => Betaine aldehyde + H+ + NADH  (cytosol)
   Genes: WP_012884507.1 or WP_012884815.1
2. D amino acid oxidase, EC 1.4.3.3
   D-Alanine + H2O + O2 => Hydrogen peroxide + Ammonium + Pyruvate  (cytosol)
   Genes: WP_012885171.1

Other function
1. Choline dehydrogenase  FAD dependent, EC 1.1.99.1
   Choline + FAD => Betaine aldehyde + FADH2  (cytosol)
   Genes: WP_012886127.1

Nucleotides
1. Adenylate kinase
   CMP + CTP <=> 2 CDP  (cytosol)
   Genes: WP_012883789.1
2. Adenylate kinase
   CTP + DCMP <=> CDP + DCDP  (cytosol)
   Genes: WP_012883789.1

Nucleotide Metabolism
1. CTP synthase  NH3, EC 6.3.4.2
   ATP + Ammonium + UTP => ADP + CTP + 2 H+ + Phosphate  (cytosol)
   Genes: WP_012882993.1
2. 5-Methylcytosine aminohydrolase, EC 3.5.4.1
   H+ + H2O + 5-Methylcytosine <=> Ammonium + Thymine  (cytosol)
   Genes: WP_012885738.1

Amino acids and related molecules
1. D alanyl aminopeptidase, EC 3.4.13.22
   D-Alanyl-D-alanine + H2O => 2 D-Alanine  (extracellular space)
   Genes: WP_012882885.1

Secondary transporters
1. 2-dehydro-3-deoxy-D-gluconate transport via proton symport, reversible
   2-Dehydro-3-deoxy-D-gluconate [extracellular space] + H+ [extracellular space] <=> 2-Dehydro-3-deoxy-D-gluconate [cytosol] + H+ [cytosol]
   Genes: WP_012884383.1
2. D sorbitol transport in via proton symport
   H+ [extracellular space] + D-Sorbitol [extracellular space] => H+ [cytosol] + D-Sorbitol [cytosol]
   Genes: WP_012885585.1

Methane metabolism
1. Formate dehydrogenase, EC 1.2.1.2
   Formate + NAD+ => CO2 + NADH  (cytosol)
   Genes: WP_012882817.1 and WP_012884389.1

Wood Ljungadhl Pathway
1. Formate Dehydrogenase(Ferredoxin dependent)
   CO2 + H+ + Ferredoxin (reduced form 4:2) => Formate + Ferredoxin (oxidized form 4:2)  (cytosol)
   Genes: WP_012885284.1

Phosphate and sulfur
1. FMN dependent monooxygenase  ethanesulfonate
   O2 + Ethanesulfonate + Flavin mononucleotide reduced => Acetaldehyde + FMN + H+ + H2O + Sulfite  (cytosol)
2. Sulfite reductase  NADPH2, EC 1.8.1.2
   4 H+ + 3 NADPH + Sulfite => 3 H2O + Hydrogen sulfide + 3 NADP+  (cytosol)
   Genes: WP_012886743.1

Energy Metabolism
1. Quinon:iron(III) oxidoreductase
   2 Fe3+ [extracellular space] + Ubiquinol [cytosol] => 2 Fe2+ [extracellular space] + 2 H+ [extracellular space] + Ubiquinone [cytosol]
2. Hydrogenase (menaquinone8: 2 protons)
   2 H+ [cytosol] + H2 [cytosol] + Menaquinone 8 [cytosol] => Menaquinol 8 [cytosol] + 2 H+ [extracellular space]
   Genes: WP_012885382.1 and WP_012885385.1

Iron uptake and metabolism
1. Flavodoxin reductase (NADPH)
   2 Flavodoxin semi oxidized + NADPH => 2 Flavodoxin reduced + H+ + NADP+  (cytosol)
   Genes: (WP_012883373.1 and WP_012886545.1) or (WP_012883884.1 and WP_012886545.1)

Membrane bioenergetics
1. FMN reductase  NADPH dependent
   FMN + H+ + NADPH => NADP+ + Flavin mononucleotide reduced  (cytosol)
   Genes: WP_012884991.1

Photosynthesis
1. Ferredoxin---NADP+ reductase, EC 1.18.1.2
   H+ + NADP+ + 2 Reduced ferredoxin <=> NADPH + 2 Oxidized ferredoxin  (cytosol)

Calvin cycle/Pentose phosphate pathway
1. Glyoxalase I; Ni-dependent, EC 4.4.1.5
   (R)-S-Lactoylglutathione <=> Reduced glutathione + Methylglyoxal  (cytosol)
   Genes: WP_012884363.1

Purine metabolism
1. Gnnuc, EC 3.2.2.8
   Guanosine + H2O => Guanine + D-Ribose  (cytosol)
   Genes: WP_012885192.1

Glutathione metabolism
1. Glutathione peridoxase, EC 1.11.1.9
   2 Reduced glutathione + Hydrogen peroxide => Oxidized glutathione + 2 H2O  (cytosol)
   Genes: WP_012884311.1 or WP_012884511.1

Central Metabolism
1. Inositol 2-dehydrogenase, EC 1.1.1.18
   Myo-Inositol + NAD+ => H+ + NADH + 2-Inosose  (cytosol)
   Genes: WP_012883446.1 or WP_012883450.1

Lipids
1. B-ketoacyl synthetase (n-C14:0), EC 2.3.1.41
   Acetyl-CoA + 17 H+ + 6 Malonyl-CoA + 12 NADPH => 6 CO2 + 7 CoA + 5 H2O + 12 NADP+ + Tetradecanoate (n-C14:0)  (cytosol)
   Genes: WP_012884114.1 and WP_012885021.1

Fatty acid elongation
1. B-ketoacyl synthetase (palmitate, n-C16:0), EC 2.3.1.85
   Acetyl-CoA + 20 H+ + 7 Malonyl-CoA + 14 NADPH => 7 CO2 + 8 CoA + 6 H2O + Hexadecanoate (n-C16:0) + 14 NADP+  (cytosol)
   Genes: WP_012884114.1 and WP_012885021.1

Polyprenyl Metabolism
1. 2C-methyl-D-erythritol 2,4 cyclodiphosphate dehydratase
   2-C-methyl-D-erythritol 2,4-cyclodiphosphate + H+ => 1-hydroxy-2-methyl-2-(E)-butenyl 4-diphosphate + H2O  (cytosol)
   Genes: WP_012885700.1

Inositol phosphate metabolism
1. Myo Inositol 1 phosphate synthase, EC 5.5.1.4
   D-Glucose 6-phosphate => 1D-myo-Inositol 1-phosphate  (cytosol)

1 2 Propanediol Catabolism
1. Methylmalonate-semialdehyde dehydrogenase (propanol), EC 1.2.1.87
   CoA + NAD+ + Propanal <=> H+ + NADH + Propanoyl-CoA  (cytosol)
   Genes: WP_012885841.1

Inositol Metabolism
1. Methylmalonate-semialdehyde dehydrogenase (malonic semialdehyde), EC 1.2.1.27
   CoA + Malonate semialdehyde + NAD+ => Acetyl-CoA + CO2 + NADH  (cytosol)
   Genes: WP_012883444.1

Oxidoreduction of electron transfer metabolites
1. NADH dehydrogenase (ubiquinone-8 & 3.5 protons), EC 1.6.5.3
   4.5 H+ [cytosol] + NADH [cytosol] + Ubiquinone-8 [cytosol] => NAD+ [cytosol] + Ubiquinol-8 [cytosol] + 3.5 H+ [extracellular space]
   Genes: WP_012769140.1 and WP_012885388.1 and WP_012885390.1 and WP_012885391.1 and WP_012885392.1 and WP_012885393.1 and WP_012885394.1 and WP_012885395.1 and WP_012885396.1 and WP_012885397.1 and WP_012885398.1 and WP_012885399.1 and WP_041164492.1
2. Succinyl-coA reductase (NADPH), EC 1.2.1.76
   H+ + NADPH + Succinyl-CoA <=> CoA + NADP+ + Succinic semialdehyde  (cytosol)
   Genes: WP_012884532.1

Other
1. Ammomnium proton dissociation
   H+ + Ammonia <=> Ammonium  (cytosol)
   Genes: none (spontaneous)

Biomass and maintenance functions
1. Nucleoside-triphosphatase (ATP), EC 3.6.4.9
   ATP + H2O => ADP + H+ + Phosphate  (cytosol)
   Genes: WP_012883335.1 or WP_012885710.1 or WP_012886301.1
2. ATP maintenance requirement, EC 3.6.1.15, 3.6.1.3, 3.6.1.5
   ATP + H2O => ADP + H+ + Phosphate  (cytosol)
   Genes: none (spontaneous)

Pyrimidine metabolism
1. Nucleoside-triphosphatase (UTP), EC 3.6.1.5
   H2O + UTP => H+ + Phosphate + UDP  (cytosol)
   Genes: WP_012886374.1

Nitrite metabolism
1. NTRARz
   Nitrate + Reduced thioredoxin => H2O + Nitrite + Oxidized thioredoxin  (cytosol)
   Genes: WP_012883729.1

ORN transport
1. Ornithine transport via ABC system, EC 3.6.3.21
   ATP [cytosol] + H2O [cytosol] + Ornithine [extracellular space] => ADP [cytosol] + H+ [cytosol] + Ornithine [cytosol] + Phosphate [cytosol]
   Genes: WP_012885349.1 and WP_012885413.1 and WP_012885414.1 and WP_012885415.1

Amino Acid Metabolism
1. Ornithine transacetylase, EC 2.3.1.35
   N2-Acetyl-L-ornithine + L-Glutamate <=> N-Acetyl-L-glutamate + Ornithine  (cytosol)
   Genes: WP_012884007.1
2. Phosphoserine:homoserine phosphotransferase
   L-Homoserine + O-Phospho-L-serine => O-Phospho-L-homoserine + L-Serine  (cytosol)
   Genes: WP_012886414.1

TCA cycle
1. Pyruvate carboxylase, EC 6.4.1.1
   ATP + Bicarbonate + Pyruvate => ADP + H+ + Oxaloacetate + Phosphate  (cytosol)
   Genes: WP_012885087.1

Respiration
1. Polyphosphate kinase
   ATP + Diphosphate => ADP + Inorganic triphosphate  (cytosol)
   Genes: WP_012885622.1
2. Polyphosphate kinase
   ATP + Phosphate => ADP + Diphosphate  (cytosol)
   Genes: WP_012885622.1

Vitamin B6 metabolism
1. Pyridoxine oxidase, EC 1.4.3.5
   O2 + Pyridoxine => Hydrogen peroxide + Pyridoxal  (cytosol)
   Genes: WP_012886276.1

Raffinose Metabolism
1. Raffinose hydrolyzing enzyme, EC 3.2.1.26
   H2O + Raffinose => D-Fructose + Melibiose  (cytosol)
   Genes: WP_012883092.1

Alternate Carbon source
1. Raffinose hydrolase, EC 3.2.1.26
   H2O + Raffinose => D-Fructose + Melibiose  (periplasm)

Pentose and glucuronate interconversions
1. RBK Dr, EC 2.7.1.16, 2.7.1.47
   ATP + D-Ribulose => ADP + H+ + D-Ribulose 5-phosphate  (cytosol)
   Genes: WP_012886677.1

Fructose and mannose metabolism
1. D sorbitol dehydrogenase  D fructose producing, EC 1.1.1.15
   NAD+ + D-Sorbitol => D-Fructose + H+ + NADH  (cytosol)

Glycogen and sucrose metabolism
1. Sucrose phosphate synthase, EC 2.4.1.14
   D-Fructose 6-phosphate + UDPglucose => H+ + Sucrose 6-phosphate + UDP  (cytosol)
   Genes: WP_012883405.1

FUM transport
1. Succinate:fumarate antiporter
   Succinate [cytosol] + Fumarate [extracellular space] <=> Fumarate [cytosol] + Succinate [extracellular space]
   Genes: WP_019844855.1

Cofactor and Prosthetic Group Metabolism
1. Hydrogen peroxide reductase (thioredoxin), EC 1.11.1.16
   Hydrogen peroxide + Reduced thioredoxin => 2 H2O + Oxidized thioredoxin  (cytosol)
   Genes: WP_012884311.1 or (WP_012883838.1 and WP_012885927.1) or (WP_012883838.1 and WP_012886502.1)

Thiamine metabolism
1. Thiaminase, EC 3.5.99.2
   H2O + Thiamin => 4-Amino-5-hydroxymethyl-2-methylpyrimidine + 4-Methyl-5-(2-hydroxyethyl)-thiazole + H+  (cytosol)

Tryptophan metabolism
1. Tryptophan transaminase, EC 2.6.1.27
   2-Oxoglutarate + L-Tryptophan <=> L-Glutamate + Indolepyruvate  (cytosol)
   Genes: WP_012882888.1 or WP_012882969.1 or WP_012883178.1 or WP_012886073.1 or WP_012886627.1 or WP_041164993.1